UDP-alpha-D-glucuronate biosynthesis in Kocuria palustris PEL

Class: Nucleotide-sugar biosynthesis. Proteins placed by automatic annotation (unreviewed entries).

Sub-pathway: UDP-alpha-D-glucuronate from UDP-alpha-D-glucose
Step 1 of 1: UDP-glucose 6-dehydrogenase (EC 1.1.1.22). Genes: C884_00635 (M2XAM4)
  UDP-alpha-D-glucose + 2 NAD(+) + H2O = UDP-alpha-D-glucuronate + 2 NADH + 3 H(+) [RHEA:23596]
